Purine nucleoside salvage in Desulfocurvibacter africanus subsp. africanus str. Walvis Bay

Class: Purine metabolism. Proteins placed by automatic annotation (unreviewed entries).

Other members. Genes: Desaf_2266 (F3YX94)
